Organism: Trifolium pratense
Source: RedcloverCyc enzyme list, placed on PMN pathways by enzyme name (computationally predicted pathway/genome database)

Reaction steps:
1. L-alanine + 2-oxoglutarate <=> pyruvate + L-glutamate (EC 2.6.1.2)
   no enzyme is linked to this step in the database
2. L-glutamate + H2O + NAD+ => 2-oxoglutarate + ammonium + NADH + H+ (EC 1.4.1.2)
   enzyme: NAD-dependent glutamate dehydrogenase, encoded by TP57577_TGAC_V2_GENE17120, TP57577_TGAC_V2_GENE31427, TP57577_TGAC_V2_GENE34624, TP57577_TGAC_V2_GENE5905, TP57577_TGAC_V2_GENE34622, TP57577_TGAC_V2_GENE169
3. pyruvate + NADH + H+ <=> (R)-lactate + NAD+ (EC 1.1.1.28)
   no enzyme is linked to this step in the database
   follows step 1

Genes (6): TP57577_TGAC_V2_GENE17120, TP57577_TGAC_V2_GENE31427, TP57577_TGAC_V2_GENE34624, TP57577_TGAC_V2_GENE5905, TP57577_TGAC_V2_GENE34622, TP57577_TGAC_V2_GENE169

The pathway described above is: L-alanine degradation II (to D-lactate)

Identifier: ALACAT2-PWY
Pathway class: L-alanine Degradation
Evidence in the reference record: computational

Summary (from the reference record of this pathway):
Summary from MetaCyc: Some anaerobic bacteria can ferment amino acids. [Clostridium] propionicum can ferment L-alanine as shown in this pathway and the associated pathway link. The amino group of L-alanine is transferred to 2-oxoglutarate, resulting in the formation of pyruvate and L-glutamate. 2-oxoglutarate is regenerated by NAD-dependent glutamate dehydrogenase, producing ammonia. pyruvate is reduced to (R)-lactate ((R)-lactate), which is subsequently reduced to propanoate. Pyruvate can also be oxidized to acetate and CO2 [PMID 6586495, 12603323, 11784332]. For information about the full pathway, see L-alanine fermentation to propanoate and acetate.
